ecModel (Yeast-Species-GEMs, ec_Lachancea_thermotolerans_GEM): Steroid biosynthesis (part 2 of 2)
Organism: Lachancea thermotolerans
230 reactions and 24 genes.

121. TAG lipase (1-16:0, 2-18:1, 3-16:1), lipid particle (No2)
   0.00015579 prot_C5DJP9 [cytoplasm] + pmet_r_3281 [lipid particle] → H+ [lipid particle] + palmitoleate [lipid particle] + diglyceride (1-16:0, 2-18:1) [lipid particle]
   Genes: C5DJP9_LACTC

122. TAG lipase (1-16:0, 2-18:1, 3-16:1), lipid particle (No3)
   0.00015579 prot_C5DDA2 [cytoplasm] + pmet_r_3281 [lipid particle] → H+ [lipid particle] + palmitoleate [lipid particle] + diglyceride (1-16:0, 2-18:1) [lipid particle]
   Genes: C5DDA2_LACTC

123. TAG lipase (1-16:0, 2-18:1, 3-18:0), lipid particle (arm)
   triglyceride (1-16:0, 2-18:1, 3-18:0) + H2O → pmet_r_3282  (lipid particle)
   Genes: C5DIF8_LACTC or C5DJP9_LACTC or C5DDA2_LACTC

124. TAG lipase (1-16:0, 2-18:1, 3-18:0), lipid particle (No1)
   0.00015579 prot_C5DIF8 [cytoplasm] + pmet_r_3282 [lipid particle] → H+ [lipid particle] + stearate [lipid particle] + diglyceride (1-16:0, 2-18:1) [lipid particle]
   Genes: C5DIF8_LACTC

125. TAG lipase (1-16:0, 2-18:1, 3-18:0), lipid particle (No2)
   0.00015579 prot_C5DJP9 [cytoplasm] + pmet_r_3282 [lipid particle] → H+ [lipid particle] + stearate [lipid particle] + diglyceride (1-16:0, 2-18:1) [lipid particle]
   Genes: C5DJP9_LACTC

126. TAG lipase (1-16:0, 2-18:1, 3-18:0), lipid particle (No3)
   0.00015579 prot_C5DDA2 [cytoplasm] + pmet_r_3282 [lipid particle] → H+ [lipid particle] + stearate [lipid particle] + diglyceride (1-16:0, 2-18:1) [lipid particle]
   Genes: C5DDA2_LACTC

127. TAG lipase (1-16:0, 2-18:1, 3-18:1), lipid particle (arm)
   triglyceride (1-16:0, 2-18:1, 3-18:1) + H2O → pmet_r_3283  (lipid particle)
   Genes: C5DIF8_LACTC or C5DJP9_LACTC or C5DDA2_LACTC

128. TAG lipase (1-16:0, 2-18:1, 3-18:1), lipid particle (No1)
   0.00015579 prot_C5DIF8 [cytoplasm] + pmet_r_3283 [lipid particle] → H+ [lipid particle] + oleate [lipid particle] + diglyceride (1-16:0, 2-18:1) [lipid particle]
   Genes: C5DIF8_LACTC

129. TAG lipase (1-16:0, 2-18:1, 3-18:1), lipid particle (No2)
   0.00015579 prot_C5DJP9 [cytoplasm] + pmet_r_3283 [lipid particle] → H+ [lipid particle] + oleate [lipid particle] + diglyceride (1-16:0, 2-18:1) [lipid particle]
   Genes: C5DJP9_LACTC

130. TAG lipase (1-16:0, 2-18:1, 3-18:1), lipid particle (No3)
   0.00015579 prot_C5DDA2 [cytoplasm] + pmet_r_3283 [lipid particle] → H+ [lipid particle] + oleate [lipid particle] + diglyceride (1-16:0, 2-18:1) [lipid particle]
   Genes: C5DDA2_LACTC

131. TAG lipase (1-16:1, 2-18:1, 3-16:0), lipid particle (arm)
   triglyceride (1-16:1, 2-18:1, 3-16:0) + H2O → pmet_r_3284  (lipid particle)
   Genes: C5DIF8_LACTC or C5DJP9_LACTC or C5DDA2_LACTC

132. TAG lipase (1-16:1, 2-18:1, 3-16:0), lipid particle (No1)
   0.00015579 prot_C5DIF8 [cytoplasm] + pmet_r_3284 [lipid particle] → H+ [lipid particle] + palmitate [lipid particle] + diglyceride (1-16:1, 2-18:1) [lipid particle]
   Genes: C5DIF8_LACTC

133. TAG lipase (1-16:1, 2-18:1, 3-16:0), lipid particle (No2)
   0.00015579 prot_C5DJP9 [cytoplasm] + pmet_r_3284 [lipid particle] → H+ [lipid particle] + palmitate [lipid particle] + diglyceride (1-16:1, 2-18:1) [lipid particle]
   Genes: C5DJP9_LACTC

134. TAG lipase (1-16:1, 2-18:1, 3-16:0), lipid particle (No3)
   0.00015579 prot_C5DDA2 [cytoplasm] + pmet_r_3284 [lipid particle] → H+ [lipid particle] + palmitate [lipid particle] + diglyceride (1-16:1, 2-18:1) [lipid particle]
   Genes: C5DDA2_LACTC

135. TAG lipase (1-16:1, 2-18:1, 3-16:1), lipid particle (arm)
   triglyceride (1-16:1, 2-18:1, 3-16:1) + H2O → pmet_r_3285  (lipid particle)
   Genes: C5DIF8_LACTC or C5DJP9_LACTC or C5DDA2_LACTC

136. TAG lipase (1-16:1, 2-18:1, 3-16:1), lipid particle (No1)
   0.00015579 prot_C5DIF8 [cytoplasm] + pmet_r_3285 [lipid particle] → H+ [lipid particle] + palmitoleate [lipid particle] + diglyceride (1-16:1, 2-18:1) [lipid particle]
   Genes: C5DIF8_LACTC

137. TAG lipase (1-16:1, 2-18:1, 3-16:1), lipid particle (No2)
   0.00015579 prot_C5DJP9 [cytoplasm] + pmet_r_3285 [lipid particle] → H+ [lipid particle] + palmitoleate [lipid particle] + diglyceride (1-16:1, 2-18:1) [lipid particle]
   Genes: C5DJP9_LACTC

138. TAG lipase (1-16:1, 2-18:1, 3-16:1), lipid particle (No3)
   0.00015579 prot_C5DDA2 [cytoplasm] + pmet_r_3285 [lipid particle] → H+ [lipid particle] + palmitoleate [lipid particle] + diglyceride (1-16:1, 2-18:1) [lipid particle]
   Genes: C5DDA2_LACTC

139. TAG lipase (1-16:1, 2-18:1, 3-18:0), lipid particle (arm)
   triglyceride (1-16:1, 2-18:1, 3-18:0) + H2O → pmet_r_3286  (lipid particle)
   Genes: C5DIF8_LACTC or C5DJP9_LACTC or C5DDA2_LACTC

140. TAG lipase (1-16:1, 2-18:1, 3-18:0), lipid particle (No1)
   0.00015579 prot_C5DIF8 [cytoplasm] + pmet_r_3286 [lipid particle] → H+ [lipid particle] + stearate [lipid particle] + diglyceride (1-16:1, 2-18:1) [lipid particle]
   Genes: C5DIF8_LACTC

141. TAG lipase (1-16:1, 2-18:1, 3-18:0), lipid particle (No2)
   0.00015579 prot_C5DJP9 [cytoplasm] + pmet_r_3286 [lipid particle] → H+ [lipid particle] + stearate [lipid particle] + diglyceride (1-16:1, 2-18:1) [lipid particle]
   Genes: C5DJP9_LACTC

142. TAG lipase (1-16:1, 2-18:1, 3-18:0), lipid particle (No3)
   0.00015579 prot_C5DDA2 [cytoplasm] + pmet_r_3286 [lipid particle] → H+ [lipid particle] + stearate [lipid particle] + diglyceride (1-16:1, 2-18:1) [lipid particle]
   Genes: C5DDA2_LACTC

143. TAG lipase (1-16:1, 2-18:1, 3-18:1), lipid particle (arm)
   triglyceride (1-16:1, 2-18:1, 3-18:1) + H2O → pmet_r_3287  (lipid particle)
   Genes: C5DIF8_LACTC or C5DJP9_LACTC or C5DDA2_LACTC

144. TAG lipase (1-16:1, 2-18:1, 3-18:1), lipid particle (No1)
   0.00015579 prot_C5DIF8 [cytoplasm] + pmet_r_3287 [lipid particle] → H+ [lipid particle] + oleate [lipid particle] + diglyceride (1-16:1, 2-18:1) [lipid particle]
   Genes: C5DIF8_LACTC

145. TAG lipase (1-16:1, 2-18:1, 3-18:1), lipid particle (No2)
   0.00015579 prot_C5DJP9 [cytoplasm] + pmet_r_3287 [lipid particle] → H+ [lipid particle] + oleate [lipid particle] + diglyceride (1-16:1, 2-18:1) [lipid particle]
   Genes: C5DJP9_LACTC

146. TAG lipase (1-16:1, 2-18:1, 3-18:1), lipid particle (No3)
   0.00015579 prot_C5DDA2 [cytoplasm] + pmet_r_3287 [lipid particle] → H+ [lipid particle] + oleate [lipid particle] + diglyceride (1-16:1, 2-18:1) [lipid particle]
   Genes: C5DDA2_LACTC

147. TAG lipase (1-18:0, 2-18:1, 3-16:0), lipid particle (arm)
   triglyceride (1-18:0, 2-18:1, 3-16:0) + H2O → pmet_r_3288  (lipid particle)
   Genes: C5DIF8_LACTC or C5DJP9_LACTC or C5DDA2_LACTC

148. TAG lipase (1-18:0, 2-18:1, 3-16:0), lipid particle (No1)
   0.00015579 prot_C5DIF8 [cytoplasm] + pmet_r_3288 [lipid particle] → H+ [lipid particle] + palmitate [lipid particle] + diglyceride (1-18:0, 2-18:1) [lipid particle]
   Genes: C5DIF8_LACTC

149. TAG lipase (1-18:0, 2-18:1, 3-16:0), lipid particle (No2)
   0.00015579 prot_C5DJP9 [cytoplasm] + pmet_r_3288 [lipid particle] → H+ [lipid particle] + palmitate [lipid particle] + diglyceride (1-18:0, 2-18:1) [lipid particle]
   Genes: C5DJP9_LACTC

150. TAG lipase (1-18:0, 2-18:1, 3-16:0), lipid particle (No3)
   0.00015579 prot_C5DDA2 [cytoplasm] + pmet_r_3288 [lipid particle] → H+ [lipid particle] + palmitate [lipid particle] + diglyceride (1-18:0, 2-18:1) [lipid particle]
   Genes: C5DDA2_LACTC

151. TAG lipase (1-18:0, 2-18:1, 3-16:1), lipid particle (arm)
   triglyceride (1-18:0, 2-18:1, 3-16:1) + H2O → pmet_r_3289  (lipid particle)
   Genes: C5DIF8_LACTC or C5DJP9_LACTC or C5DDA2_LACTC

152. TAG lipase (1-18:0, 2-18:1, 3-16:1), lipid particle (No1)
   0.00015579 prot_C5DIF8 [cytoplasm] + pmet_r_3289 [lipid particle] → H+ [lipid particle] + palmitoleate [lipid particle] + diglyceride (1-18:0, 2-18:1) [lipid particle]
   Genes: C5DIF8_LACTC

153. TAG lipase (1-18:0, 2-18:1, 3-16:1), lipid particle (No2)
   0.00015579 prot_C5DJP9 [cytoplasm] + pmet_r_3289 [lipid particle] → H+ [lipid particle] + palmitoleate [lipid particle] + diglyceride (1-18:0, 2-18:1) [lipid particle]
   Genes: C5DJP9_LACTC

154. TAG lipase (1-18:0, 2-18:1, 3-16:1), lipid particle (No3)
   0.00015579 prot_C5DDA2 [cytoplasm] + pmet_r_3289 [lipid particle] → H+ [lipid particle] + palmitoleate [lipid particle] + diglyceride (1-18:0, 2-18:1) [lipid particle]
   Genes: C5DDA2_LACTC

155. TAG lipase (1-18:0, 2-18:1, 3-18:0), lipid particle (arm)
   triglyceride (1-18:0, 2-18:1, 3-18:0) + H2O → pmet_r_3290  (lipid particle)
   Genes: C5DIF8_LACTC or C5DJP9_LACTC or C5DDA2_LACTC

156. TAG lipase (1-18:0, 2-18:1, 3-18:0), lipid particle (No1)
   0.00015579 prot_C5DIF8 [cytoplasm] + pmet_r_3290 [lipid particle] → H+ [lipid particle] + stearate [lipid particle] + diglyceride (1-18:0, 2-18:1) [lipid particle]
   Genes: C5DIF8_LACTC

157. TAG lipase (1-18:0, 2-18:1, 3-18:0), lipid particle (No2)
   0.00015579 prot_C5DJP9 [cytoplasm] + pmet_r_3290 [lipid particle] → H+ [lipid particle] + stearate [lipid particle] + diglyceride (1-18:0, 2-18:1) [lipid particle]
   Genes: C5DJP9_LACTC

158. TAG lipase (1-18:0, 2-18:1, 3-18:0), lipid particle (No3)
   0.00015579 prot_C5DDA2 [cytoplasm] + pmet_r_3290 [lipid particle] → H+ [lipid particle] + stearate [lipid particle] + diglyceride (1-18:0, 2-18:1) [lipid particle]
   Genes: C5DDA2_LACTC

159. TAG lipase (1-18:0, 2-18:1, 3-18:1), lipid particle (arm)
   triglyceride (1-18:0, 2-18:1, 3-18:1) + H2O → pmet_r_3291  (lipid particle)
   Genes: C5DIF8_LACTC or C5DJP9_LACTC or C5DDA2_LACTC

160. TAG lipase (1-18:0, 2-18:1, 3-18:1), lipid particle (No1)
   0.00015579 prot_C5DIF8 [cytoplasm] + pmet_r_3291 [lipid particle] → H+ [lipid particle] + oleate [lipid particle] + diglyceride (1-18:0, 2-18:1) [lipid particle]
   Genes: C5DIF8_LACTC

161. TAG lipase (1-18:0, 2-18:1, 3-18:1), lipid particle (No2)
   0.00015579 prot_C5DJP9 [cytoplasm] + pmet_r_3291 [lipid particle] → H+ [lipid particle] + oleate [lipid particle] + diglyceride (1-18:0, 2-18:1) [lipid particle]
   Genes: C5DJP9_LACTC

162. TAG lipase (1-18:0, 2-18:1, 3-18:1), lipid particle (No3)
   0.00015579 prot_C5DDA2 [cytoplasm] + pmet_r_3291 [lipid particle] → H+ [lipid particle] + oleate [lipid particle] + diglyceride (1-18:0, 2-18:1) [lipid particle]
   Genes: C5DDA2_LACTC

163. TAG lipase (1-18:1, 2-18:1, 3-16:0), lipid particle (arm)
   triglyceride (1-18:1, 2-18:1, 3-16:0) + H2O → pmet_r_3292  (lipid particle)
   Genes: C5DIF8_LACTC or C5DJP9_LACTC or C5DDA2_LACTC

164. TAG lipase (1-18:1, 2-18:1, 3-16:0), lipid particle (No1)
   0.00015579 prot_C5DIF8 [cytoplasm] + pmet_r_3292 [lipid particle] → H+ [lipid particle] + palmitate [lipid particle] + diglyceride (1-18:1, 2-18:1) [lipid particle]
   Genes: C5DIF8_LACTC

165. TAG lipase (1-18:1, 2-18:1, 3-16:0), lipid particle (No2)
   0.00015579 prot_C5DJP9 [cytoplasm] + pmet_r_3292 [lipid particle] → H+ [lipid particle] + palmitate [lipid particle] + diglyceride (1-18:1, 2-18:1) [lipid particle]
   Genes: C5DJP9_LACTC

166. TAG lipase (1-18:1, 2-18:1, 3-16:0), lipid particle (No3)
   0.00015579 prot_C5DDA2 [cytoplasm] + pmet_r_3292 [lipid particle] → H+ [lipid particle] + palmitate [lipid particle] + diglyceride (1-18:1, 2-18:1) [lipid particle]
   Genes: C5DDA2_LACTC

167. TAG lipase (1-18:1, 2-18:1, 3-16:1), lipid particle (arm)
   triglyceride (1-18:1, 2-18:1, 3-16:1) + H2O → pmet_r_3293  (lipid particle)
   Genes: C5DIF8_LACTC or C5DJP9_LACTC or C5DDA2_LACTC

168. TAG lipase (1-18:1, 2-18:1, 3-16:1), lipid particle (No1)
   0.00015579 prot_C5DIF8 [cytoplasm] + pmet_r_3293 [lipid particle] → H+ [lipid particle] + palmitoleate [lipid particle] + diglyceride (1-18:1, 2-18:1) [lipid particle]
   Genes: C5DIF8_LACTC

169. TAG lipase (1-18:1, 2-18:1, 3-16:1), lipid particle (No2)
   0.00015579 prot_C5DJP9 [cytoplasm] + pmet_r_3293 [lipid particle] → H+ [lipid particle] + palmitoleate [lipid particle] + diglyceride (1-18:1, 2-18:1) [lipid particle]
   Genes: C5DJP9_LACTC

170. TAG lipase (1-18:1, 2-18:1, 3-16:1), lipid particle (No3)
   0.00015579 prot_C5DDA2 [cytoplasm] + pmet_r_3293 [lipid particle] → H+ [lipid particle] + palmitoleate [lipid particle] + diglyceride (1-18:1, 2-18:1) [lipid particle]
   Genes: C5DDA2_LACTC

171. TAG lipase (1-18:1, 2-18:1, 3-18:0), lipid particle (arm)
   triglyceride (1-18:1, 2-18:1, 3-18:0) + H2O → pmet_r_3294  (lipid particle)
   Genes: C5DIF8_LACTC or C5DJP9_LACTC or C5DDA2_LACTC

172. TAG lipase (1-18:1, 2-18:1, 3-18:0), lipid particle (No1)
   0.00015579 prot_C5DIF8 [cytoplasm] + pmet_r_3294 [lipid particle] → H+ [lipid particle] + stearate [lipid particle] + diglyceride (1-18:1, 2-18:1) [lipid particle]
   Genes: C5DIF8_LACTC

173. TAG lipase (1-18:1, 2-18:1, 3-18:0), lipid particle (No2)
   0.00015579 prot_C5DJP9 [cytoplasm] + pmet_r_3294 [lipid particle] → H+ [lipid particle] + stearate [lipid particle] + diglyceride (1-18:1, 2-18:1) [lipid particle]
   Genes: C5DJP9_LACTC

174. TAG lipase (1-18:1, 2-18:1, 3-18:0), lipid particle (No3)
   0.00015579 prot_C5DDA2 [cytoplasm] + pmet_r_3294 [lipid particle] → H+ [lipid particle] + stearate [lipid particle] + diglyceride (1-18:1, 2-18:1) [lipid particle]
   Genes: C5DDA2_LACTC

175. TAG lipase (1-18:1, 2-18:1, 3-18:1), lipid particle (arm)
   triglyceride (1-18:1, 2-18:1, 3-18:1) + H2O → pmet_r_3295  (lipid particle)
   Genes: C5DIF8_LACTC or C5DJP9_LACTC or C5DDA2_LACTC

176. TAG lipase (1-18:1, 2-18:1, 3-18:1), lipid particle (No1)
   0.00015579 prot_C5DIF8 [cytoplasm] + pmet_r_3295 [lipid particle] → H+ [lipid particle] + oleate [lipid particle] + diglyceride (1-18:1, 2-18:1) [lipid particle]
   Genes: C5DIF8_LACTC

177. TAG lipase (1-18:1, 2-18:1, 3-18:1), lipid particle (No2)
   0.00015579 prot_C5DJP9 [cytoplasm] + pmet_r_3295 [lipid particle] → H+ [lipid particle] + oleate [lipid particle] + diglyceride (1-18:1, 2-18:1) [lipid particle]
   Genes: C5DJP9_LACTC

178. TAG lipase (1-18:1, 2-18:1, 3-18:1), lipid particle (No3)
   0.00015579 prot_C5DDA2 [cytoplasm] + pmet_r_3295 [lipid particle] → H+ [lipid particle] + oleate [lipid particle] + diglyceride (1-18:1, 2-18:1) [lipid particle]
   Genes: C5DDA2_LACTC

179. PC phospholipase A2 (1-16:0, 2-16:1), lipid particle (No1)
   H2O [lipid particle] + phosphatidylcholine (1-16:0, 2-16:1) [lipid particle] + 0.00015579 prot_C5DJP9 [cytoplasm] → H+ [lipid particle] + palmitoleate [lipid particle] + 1-acylglycerophosphocholine (16:0) [lipid particle]
   Genes: C5DJP9_LACTC

180. PC phospholipase A2 (1-16:1, 2-16:1), lipid particle (No1)
   H2O [lipid particle] + phosphatidylcholine (1-16:1, 2-16:1) [lipid particle] + 0.00015579 prot_C5DJP9 [cytoplasm] → H+ [lipid particle] + palmitoleate [lipid particle] + 1-acylglycerophosphocholine (16:1) [lipid particle]
   Genes: C5DJP9_LACTC

181. PC phospholipase A2 (1-18:0, 2-16:1), lipid particle (No1)
   H2O [lipid particle] + phosphatidylcholine (1-18:0, 2-16:1) [lipid particle] + 0.00015579 prot_C5DJP9 [cytoplasm] → H+ [lipid particle] + palmitoleate [lipid particle] + 1-acylglycerophosphocholine (18:0) [lipid particle]
   Genes: C5DJP9_LACTC

182. PC phospholipase A2 (1-18:1, 2-16:1), lipid particle (No1)
   H2O [lipid particle] + phosphatidylcholine (1-18:1, 2-16:1) [lipid particle] + 0.00015579 prot_C5DJP9 [cytoplasm] → H+ [lipid particle] + palmitoleate [lipid particle] + 1-acylglycerophosphocholine (18:1) [lipid particle]
   Genes: C5DJP9_LACTC

183. PC phospholipase A2 (1-16:0, 2-18:1), lipid particle (No1)
   H2O [lipid particle] + phosphatidylcholine (1-16:0, 2-18:1) [lipid particle] + 0.00015579 prot_C5DJP9 [cytoplasm] → H+ [lipid particle] + oleate [lipid particle] + 1-acylglycerophosphocholine (16:0) [lipid particle]
   Genes: C5DJP9_LACTC

184. PC phospholipase A2 (1-16:1, 2-18:1), lipid particle (No1)
   H2O [lipid particle] + phosphatidylcholine (1-16:1, 2-18:1) [lipid particle] + 0.00015579 prot_C5DJP9 [cytoplasm] → H+ [lipid particle] + oleate [lipid particle] + 1-acylglycerophosphocholine (16:1) [lipid particle]
   Genes: C5DJP9_LACTC

185. PC phospholipase A2 (1-18:0, 2-18:1), lipid particle (No1)
   H2O [lipid particle] + phosphatidylcholine (1-18:0, 2-18:1) [lipid particle] + 0.00015579 prot_C5DJP9 [cytoplasm] → H+ [lipid particle] + oleate [lipid particle] + 1-acylglycerophosphocholine (18:0) [lipid particle]
   Genes: C5DJP9_LACTC

186. PC phospholipase A2 (1-18:1, 2-18:1), lipid particle (No1)
   H2O [lipid particle] + phosphatidylcholine (1-18:1, 2-18:1) [lipid particle] + 0.00015579 prot_C5DJP9 [cytoplasm] → H+ [lipid particle] + oleate [lipid particle] + 1-acylglycerophosphocholine (18:1) [lipid particle]
   Genes: C5DJP9_LACTC

187. PE phospholipase A2 (1-16:0, 2-16:1), lipid particle (No1)
   H2O [lipid particle] + phosphatidylethanolamine (1-16:0, 2-16:1) [lipid particle] + 0.00015579 prot_C5DJP9 [cytoplasm] → H+ [lipid particle] + palmitoleate [lipid particle] + 1-acylglycerophosphoethanolamine (16:0) [lipid particle]
   Genes: C5DJP9_LACTC

188. PE phospholipase A2 (1-16:1, 2-16:1), lipid particle (No1)
   H2O [lipid particle] + phosphatidylethanolamine (1-16:1, 2-16:1) [lipid particle] + 0.00015579 prot_C5DJP9 [cytoplasm] → H+ [lipid particle] + palmitoleate [lipid particle] + 1-acylglycerophosphoethanolamine (16:1) [lipid particle]
   Genes: C5DJP9_LACTC

189. PE phospholipase A2 (1-18:0, 2-16:1), lipid particle (No1)
   H2O [lipid particle] + phosphatidylethanolamine (1-18:0, 2-16:1) [lipid particle] + 0.00015579 prot_C5DJP9 [cytoplasm] → H+ [lipid particle] + palmitoleate [lipid particle] + 1-acylglycerophosphoethanolamine (18:0) [lipid particle]
   Genes: C5DJP9_LACTC

190. PE phospholipase A2 (1-18:1, 2-16:1), lipid particle (No1)
   H2O [lipid particle] + phosphatidylethanolamine (1-18:1, 2-16:1) [lipid particle] + 0.00015579 prot_C5DJP9 [cytoplasm] → H+ [lipid particle] + palmitoleate [lipid particle] + 1-acylglycerophosphoethanolamine (18:1) [lipid particle]
   Genes: C5DJP9_LACTC

191. PE phospholipase A2 (1-16:0, 2-18:1), lipid particle (No1)
   H2O [lipid particle] + phosphatidylethanolamine (1-16:0, 2-18:1) [lipid particle] + 0.00015579 prot_C5DJP9 [cytoplasm] → H+ [lipid particle] + oleate [lipid particle] + 1-acylglycerophosphoethanolamine (16:0) [lipid particle]
   Genes: C5DJP9_LACTC

192. PE phospholipase A2 (1-16:1, 2-18:1), lipid particle (No1)
   H2O [lipid particle] + phosphatidylethanolamine (1-16:1, 2-18:1) [lipid particle] + 0.00015579 prot_C5DJP9 [cytoplasm] → H+ [lipid particle] + oleate [lipid particle] + 1-acylglycerophosphoethanolamine (16:1) [lipid particle]
   Genes: C5DJP9_LACTC

193. PE phospholipase A2 (1-18:0, 2-18:1), lipid particle (No1)
   H2O [lipid particle] + phosphatidylethanolamine (1-18:0, 2-18:1) [lipid particle] + 0.00015579 prot_C5DJP9 [cytoplasm] → H+ [lipid particle] + oleate [lipid particle] + 1-acylglycerophosphoethanolamine (18:0) [lipid particle]
   Genes: C5DJP9_LACTC

194. PE phospholipase A2 (1-18:1, 2-18:1), lipid particle (No1)
   H2O [lipid particle] + phosphatidylethanolamine (1-18:1, 2-18:1) [lipid particle] + 0.00015579 prot_C5DJP9 [cytoplasm] → H+ [lipid particle] + oleate [lipid particle] + 1-acylglycerophosphoethanolamine (18:1) [lipid particle]
   Genes: C5DJP9_LACTC

195. acyl-CoA:sterol acyltransferase (oleoyl-CoA:episterol), ER membrane, EC 2.3.1.26
   oleoyl-CoA + episterol → CoA + episteryl oleate  (endoplasmic reticulum membrane)
   Genes: C5DBX9_LACTC

196. acyl-CoA:sterol acyltransferase (oleoyl-CoA:episterol), ER membrane (reversible), EC 2.3.1.26
   CoA + episteryl oleate → oleoyl-CoA + episterol  (endoplasmic reticulum membrane)
   Genes: C5DBX9_LACTC

197. acyl-CoA:sterol acyltransferase (oleoyl-CoA:ergosterol), ER membrane, EC 2.3.1.26
   oleoyl-CoA + ergosterol → CoA + ergosteryl oleate  (endoplasmic reticulum membrane)
   Genes: C5DBX9_LACTC

198. acyl-CoA:sterol acyltransferase (oleoyl-CoA:ergosterol), ER membrane (reversible), EC 2.3.1.26
   CoA + ergosteryl oleate → oleoyl-CoA + ergosterol  (endoplasmic reticulum membrane)
   Genes: C5DBX9_LACTC

199. acyl-CoA:sterol acyltransferase (oleoyl-CoA:fecosterol), ER membrane, EC 2.3.1.26
   oleoyl-CoA + fecosterol → CoA + fecosteryl oleate  (endoplasmic reticulum membrane)
   Genes: C5DBX9_LACTC

200. acyl-CoA:sterol acyltransferase (oleoyl-CoA:fecosterol), ER membrane (reversible), EC 2.3.1.26
   CoA + fecosteryl oleate → oleoyl-CoA + fecosterol  (endoplasmic reticulum membrane)
   Genes: C5DBX9_LACTC

201. acyl-CoA:sterol acyltransferase (oleoyl-CoA:lanosterol), ER membrane, EC 2.3.1.26
   oleoyl-CoA + lanosterol → CoA + lanosteryl oleate  (endoplasmic reticulum membrane)
   Genes: C5DBX9_LACTC

202. acyl-CoA:sterol acyltransferase (oleoyl-CoA:lanosterol), ER membrane (reversible), EC 2.3.1.26
   CoA + lanosteryl oleate → oleoyl-CoA + lanosterol  (endoplasmic reticulum membrane)
   Genes: C5DBX9_LACTC

203. acyl-CoA:sterol acyltransferase (oleoyl-CoA:zymosterol), ER membrane, EC 2.3.1.26
   oleoyl-CoA + zymosterol → CoA + zymosteryl oleate  (endoplasmic reticulum membrane)
   Genes: C5DBX9_LACTC

204. acyl-CoA:sterol acyltransferase (oleoyl-CoA:zymosterol), ER membrane (reversible), EC 2.3.1.26
   CoA + zymosteryl oleate → oleoyl-CoA + zymosterol  (endoplasmic reticulum membrane)
   Genes: C5DBX9_LACTC

205. diacylglycerol acyltransferase (1-16:0, 2-16:1, 3-18:1), ER membrane, EC 2.3.1.20, 2.3.1.22, 2.3.1.26
   oleoyl-CoA + diglyceride (1-16:0, 2-16:1) → CoA + triglyceride (1-16:0, 2-16:1, 3-18:1)  (endoplasmic reticulum membrane)
   Genes: C5DBX9_LACTC or C5DF03_LACTC

206. diacylglycerol acyltransferase (1-16:0, 2-18:1, 3-18:1), ER membrane, EC 2.3.1.20, 2.3.1.22, 2.3.1.26
   oleoyl-CoA + diglyceride (1-16:0, 2-18:1) → CoA + triglyceride (1-16:0, 2-18:1, 3-18:1)  (endoplasmic reticulum membrane)
   Genes: C5DBX9_LACTC or C5DF03_LACTC

207. diacylglycerol acyltransferase (1-16:1, 2-16:1, 3-18:1), ER membrane, EC 2.3.1.20, 2.3.1.22, 2.3.1.26
   oleoyl-CoA + diglyceride (1-16:1, 2-16:1) → CoA + triglyceride (1-16:1, 2-16:1, 3-18:1)  (endoplasmic reticulum membrane)
   Genes: C5DBX9_LACTC or C5DF03_LACTC

208. diacylglycerol acyltransferase (1-16:1, 2-18:1, 3-18:1), ER membrane, EC 2.3.1.20, 2.3.1.22, 2.3.1.26
   oleoyl-CoA + diglyceride (1-16:1, 2-18:1) → CoA + triglyceride (1-16:1, 2-18:1, 3-18:1)  (endoplasmic reticulum membrane)
   Genes: C5DBX9_LACTC or C5DF03_LACTC

209. diacylglycerol acyltransferase (1-18:0, 2-16:1, 3-18:1), ER membrane, EC 2.3.1.20, 2.3.1.22, 2.3.1.26
   oleoyl-CoA + diglyceride (1-18:0, 2-16:1) → CoA + triglyceride (1-18:0, 2-16:1, 3-18:1)  (endoplasmic reticulum membrane)
   Genes: C5DBX9_LACTC or C5DF03_LACTC

210. diacylglycerol acyltransferase (1-18:0, 2-18:1, 3-18:1), ER membrane, EC 2.3.1.20, 2.3.1.22, 2.3.1.26
   oleoyl-CoA + diglyceride (1-18:0, 2-18:1) → CoA + triglyceride (1-18:0, 2-18:1, 3-18:1)  (endoplasmic reticulum membrane)
   Genes: C5DBX9_LACTC or C5DF03_LACTC

211. diacylglycerol acyltransferase (1-18:1, 2-16:1, 3-18:1), ER membrane, EC 2.3.1.20, 2.3.1.22, 2.3.1.26
   oleoyl-CoA + diglyceride (1-18:1, 2-16:1) → CoA + triglyceride (1-18:1, 2-16:1, 3-18:1)  (endoplasmic reticulum membrane)
   Genes: C5DBX9_LACTC or C5DF03_LACTC

212. diacylglycerol acyltransferase (1-18:1, 2-18:1, 3-18:1), ER membrane, EC 2.3.1.20, 2.3.1.22, 2.3.1.26
   oleoyl-CoA + diglyceride (1-18:1, 2-18:1) → CoA + triglyceride (1-18:1, 2-18:1, 3-18:1)  (endoplasmic reticulum membrane)
   Genes: C5DBX9_LACTC or C5DF03_LACTC

213. acyl-CoA:sterol acyltransferase (palmitoleoyl-CoA:zymosterol), ER membrane, EC 2.3.1.26
   palmitoleoyl-CoA(4-) + zymosterol → CoA + zymosteryl palmitoleate  (endoplasmic reticulum membrane)
   Genes: C5DBX9_LACTC

214. acyl-CoA:sterol acyltransferase (palmitoleoyl-CoA:zymosterol), ER membrane (reversible), EC 2.3.1.26
   CoA + zymosteryl palmitoleate → palmitoleoyl-CoA(4-) + zymosterol  (endoplasmic reticulum membrane)
   Genes: C5DBX9_LACTC

215. acyl-CoA:sterol acyltransferase (palmitoleoyl-CoA:episterol), ER membrane, EC 2.3.1.26
   palmitoleoyl-CoA(4-) + episterol → CoA + episteryl palmitoleate  (endoplasmic reticulum membrane)
   Genes: C5DBX9_LACTC

216. acyl-CoA:sterol acyltransferase (palmitoleoyl-CoA:episterol), ER membrane (reversible), EC 2.3.1.26
   CoA + episteryl palmitoleate → palmitoleoyl-CoA(4-) + episterol  (endoplasmic reticulum membrane)
   Genes: C5DBX9_LACTC

217. acyl-CoA:sterol acyltransferase (palmitoleoyl-CoA:ergosterol), ER membrane, EC 2.3.1.26
   palmitoleoyl-CoA(4-) + ergosterol → CoA + ergosteryl palmitoleate  (endoplasmic reticulum membrane)
   Genes: C5DBX9_LACTC

218. acyl-CoA:sterol acyltransferase (palmitoleoyl-CoA:ergosterol), ER membrane (reversible), EC 2.3.1.26
   CoA + ergosteryl palmitoleate → palmitoleoyl-CoA(4-) + ergosterol  (endoplasmic reticulum membrane)
   Genes: C5DBX9_LACTC

219. acyl-CoA:sterol acyltransferase (palmitoleoyl-CoA:fecosterol), ER membrane, EC 2.3.1.26
   palmitoleoyl-CoA(4-) + fecosterol → CoA + fecosteryl palmitoleate  (endoplasmic reticulum membrane)
   Genes: C5DBX9_LACTC

220. acyl-CoA:sterol acyltransferase (palmitoleoyl-CoA:fecosterol), ER membrane (reversible), EC 2.3.1.26
   CoA + fecosteryl palmitoleate → palmitoleoyl-CoA(4-) + fecosterol  (endoplasmic reticulum membrane)
   Genes: C5DBX9_LACTC

221. acyl-CoA:sterol acyltransferase (palmitoleoyl-CoA:lanosterol), ER membrane, EC 2.3.1.26
   palmitoleoyl-CoA(4-) + lanosterol → CoA + lanosteryl palmitoleate  (endoplasmic reticulum membrane)
   Genes: C5DBX9_LACTC

222. acyl-CoA:sterol acyltransferase (palmitoleoyl-CoA:lanosterol), ER membrane (reversible), EC 2.3.1.26
   CoA + lanosteryl palmitoleate → palmitoleoyl-CoA(4-) + lanosterol  (endoplasmic reticulum membrane)
   Genes: C5DBX9_LACTC

223. diacylglycerol acyltransferase (1-16:0, 2-16:1, 3-16:1), ER membrane, EC 2.3.1.20, 2.3.1.22, 2.3.1.26
   palmitoleoyl-CoA(4-) + diglyceride (1-16:0, 2-16:1) → CoA + triglyceride (1-16:0, 2-16:1, 3-16:1)  (endoplasmic reticulum membrane)
   Genes: C5DBX9_LACTC or C5DF03_LACTC

224. diacylglycerol acyltransferase (1-16:0, 2-18:1, 3-16:1), ER membrane, EC 2.3.1.20, 2.3.1.22, 2.3.1.26
   palmitoleoyl-CoA(4-) + diglyceride (1-16:0, 2-18:1) → CoA + triglyceride (1-16:0, 2-18:1, 3-16:1)  (endoplasmic reticulum membrane)
   Genes: C5DBX9_LACTC or C5DF03_LACTC

225. diacylglycerol acyltransferase (1-16:1, 2-16:1, 3-16:1), ER membrane, EC 2.3.1.20, 2.3.1.22, 2.3.1.26
   palmitoleoyl-CoA(4-) + diglyceride (1-16:1, 2-16:1) → CoA + triglyceride (1-16:1, 2-16:1, 3-16:1)  (endoplasmic reticulum membrane)
   Genes: C5DBX9_LACTC or C5DF03_LACTC

226. diacylglycerol acyltransferase (1-16:1, 2-18:1, 3-16:1), ER membrane, EC 2.3.1.20, 2.3.1.22, 2.3.1.26
   palmitoleoyl-CoA(4-) + diglyceride (1-16:1, 2-18:1) → CoA + triglyceride (1-16:1, 2-18:1, 3-16:1)  (endoplasmic reticulum membrane)
   Genes: C5DBX9_LACTC or C5DF03_LACTC

227. diacylglycerol acyltransferase (1-18:0, 2-16:1, 3-16:1), ER membrane, EC 2.3.1.20, 2.3.1.22, 2.3.1.26
   palmitoleoyl-CoA(4-) + diglyceride (1-18:0, 2-16:1) → CoA + triglyceride (1-18:0, 2-16:1, 3-16:1)  (endoplasmic reticulum membrane)
   Genes: C5DBX9_LACTC or C5DF03_LACTC

228. diacylglycerol acyltransferase (1-18:0, 2-18:1, 3-16:1), ER membrane, EC 2.3.1.20, 2.3.1.22, 2.3.1.26
   palmitoleoyl-CoA(4-) + diglyceride (1-18:0, 2-18:1) → CoA + triglyceride (1-18:0, 2-18:1, 3-16:1)  (endoplasmic reticulum membrane)
   Genes: C5DBX9_LACTC or C5DF03_LACTC

229. diacylglycerol acyltransferase (1-18:1, 2-16:1, 3-16:1), ER membrane, EC 2.3.1.20, 2.3.1.22, 2.3.1.26
   palmitoleoyl-CoA(4-) + diglyceride (1-18:1, 2-16:1) → CoA + triglyceride (1-18:1, 2-16:1, 3-16:1)  (endoplasmic reticulum membrane)
   Genes: C5DBX9_LACTC or C5DF03_LACTC

230. diacylglycerol acyltransferase (1-18:1, 2-18:1, 3-16:1), ER membrane, EC 2.3.1.20, 2.3.1.22, 2.3.1.26
   palmitoleoyl-CoA(4-) + diglyceride (1-18:1, 2-18:1) → CoA + triglyceride (1-18:1, 2-18:1, 3-16:1)  (endoplasmic reticulum membrane)
   Genes: C5DBX9_LACTC or C5DF03_LACTC